Organism: Candidatus Phycorickettsia trachydisci, genome GCF_003015145.1 (Alphaproteobacteria); 8 of 18 orthologous groups of one pathway present.

- VirB2, Type IV secretion/DNA transfer system pilin VirB2/TrbC (COG3838): phytr_RS00255 (WP_106873894.1, 108 aa), phytr_RS00260 (WP_158706807.1, 108 aa), phytr_RS00265 (WP_106873896.1, 107 aa)
- VirB3, Type IV secretion system core protein VirB3 (COG3702): phytr_RS02945 (WP_106874399.1, 94 aa)
- VirB4, Type IV secretion system ATPase VirB4 (COG3451): phytr_RS02890 (WP_106874390.1, 799 aa), phytr_RS02940 (WP_106874398.1, 802 aa)
- VirB6, Type IV secretion/DNA transfer system core protein VirB6, VirB6//TrbL family (COG3704): phytr_RS02930 (WP_106874396.1, 636 aa), phytr_RS02935 (WP_106874397.1, 925 aa), phytr_RS03555 (WP_106874514.1, 934 aa), phytr_RS04230 (WP_106874634.1, 1746 aa), phytr_RS04235 (WP_106874635.1, 4901 aa)
- VirB8, Type IV secretion/DNA transfer system core protein VirB8 (COG3736): phytr_RS01830 (WP_106874193.1, 236 aa), phytr_RS04660 (WP_106874714.1, 233 aa)
- VirB9, Type IV secretion/DNA transfer system protein VirB9/TraO/TrbG/CagX (COG3504): phytr_RS01825 (WP_106874192.1, 252 aa), phytr_RS04655 (WP_199843753.1, 148 aa)
- VirB10, Type IV secretion/DNA transfer system protein VirB10/TraF (COG2948): phytr_RS04650 (WP_106874712.1, 501 aa)
- VirD4, Type IV secretion/DNA transfer system ATPase VirD4/TraG/TraD (COG3505): phytr_RS04640 (WP_106874710.1, 624 aa)
Not found in this genome: VirB1 (COG6031), VirB5 (COG6032), VirB7 (COG6033), VirB11 (COG0630), VirD2 (COG3843), VirJ (COG3946), TraF (COG4959), TrbD (COG5268), TrbF (COG3701), TrbL (COG3846)

Pathway or system: Type IV secretion system.
